# Methane metabolism - Kitasatospora purpeofusca
KEGG pathway kpur00680
Organism: Kitasatospora purpeofusca (Prokaryotes > Bacteria > Actinomycetota > Kitasatospora)
The steps and any description are KEGG's general ones. This genome's genes are matched to them by orthology.
Only part of this genome's gene assignments is listed here.
Class: Metabolism > Energy metabolism

Methane is metabolized principally by methanotrophs and methanogens in the global carbon cycle. Methanotrophs consume methane as the only source of carbon, while methanogens produce methane as a metabolic byproduct. Methylotrophs, which are microorganisms that can obtain energy for growth by oxidizing one-carbon compounds, such as methanol and methane, are situated between methanotrophs and methanogens. Methanogens can obtain energy for growth by converting a limited number of substrates to methane under anaerobic conditions. Three types of methanogenic pathways are known: CO2 to methane, methanol to methane, and acetate to methane. Methanogens use 2-mercaptoethanesulfonate (CoM; coenzyme M) as the terminal methyl carrier in methanogenesis and have four enzymes for CoM biosynthesis. Coenzyme B-Coenzyme M heterodisulfide reductase (Hdr), requiring for the final reaction steps of methanogenic pathway, is divided into two types: cytoplasmic HdrABC in most methanogens and membrane-bound HdrED in Methanosarcina species. In methanotrophs and methyltrophs methane is oxidized to form formaldehyde, which is at the diverging point for further oxidation to CO2 for energy source and assimilation for biosynthesis. There are three pathways that convert formaldehyde to C2 or C3 compounds: serine pathway, ribulose monophosphate pathway, and xylulose monophosphate pathway. The first two pathways are found in prokaryotes and the third is found in yeast. As a special case of methylotrophs, various amines can be used as carbon sources in trimethylamine metabolism.

## Serine biosynthesis, glycerate-3P => serine (module M00020, complete in this genome)
1) 3-Phospho-D-glycerate => 3-Phosphonooxypyruvate. 3-Phospho-D-glycerate + NAD+ <=> 3-Phosphonooxypyruvate + NADH + H+ (R01513, EC 1.1.1.95). Catalysed by D-3-phosphoglycerate dehydrogenase / 2-oxoglutarate reductase: serA (ACFCLZ_14525).
2) 3-Phosphonooxypyruvate => O-Phospho-L-serine. O-Phospho-L-serine + 2-Oxoglutarate <=> 3-Phosphonooxypyruvate + L-Glutamate (R04173, EC 2.6.1.52). Catalysed by phosphoserine aminotransferase: serC (ACFCLZ_17355).
3) O-Phospho-L-serine => L-Serine. O-Phospho-L-serine + H2O <=> L-Serine + Orthophosphate (R00582, EC 3.1.3.3). Catalysed by phosphoserine phosphatase: serB (ACFCLZ_27820).

## Formaldehyde assimilation, ribulose monophosphate pathway (module M00345, partly present)
1) D-Ribulose 5-phosphate + Formaldehyde => D-arabino-Hex-3-ulose 6-phosphate. Reaction R05338.
2) D-arabino-Hex-3-ulose 6-phosphate => D-Fructose 6-phosphate. Reaction R05339.
3) D-Fructose 6-phosphate => D-Fructose 1,6-bisphosphate. ATP + D-Fructose 6-phosphate <=> ADP + D-Fructose 1,6-bisphosphate (R00756, EC 2.7.1.11). Catalysed by ATP-dependent phosphofructokinase / diphosphate-dependent phosphofructokinase: ACFCLZ_33405.
4) D-Fructose 1,6-bisphosphate <=> D-Glyceraldehyde 3-phosphate. D-Fructose 1,6-bisphosphate <=> Glycerone phosphate + D-Glyceraldehyde 3-phosphate (R01068, EC 4.1.2.13). Catalysed by fructose-bisphosphate aldolase, class II: fbaA (ACFCLZ_18985); fructose-bisphosphate aldolase / 2-amino-3,7-dideoxy-D-threo-hept-6-ulosonate synthase: ACFCLZ_05050.

## Further reactions
- Glycine => L-Serine. 5,10-Methylenetetrahydrofolate + Glycine + H2O <=> Tetrahydrofolate + L-Serine (R00945, EC 2.1.2.1). Catalysed by glycine hydroxymethyltransferase: glyA (ACFCLZ_15025), ACFCLZ_31610.
- 2-Phospho-D-glycerate <=> Phosphoenolpyruvate. 2-Phospho-D-glycerate <=> Phosphoenolpyruvate + H2O (R00658, EC 4.2.1.11). Catalysed by enolase 1/2/3: eno (ACFCLZ_16600).
- Phosphoenolpyruvate => Oxaloacetate. Orthophosphate + Oxaloacetate <=> H2O + Phosphoenolpyruvate + CO2 (R00345, EC 4.1.1.31). Catalysed by phosphoenolpyruvate carboxylase: ppc (ACFCLZ_16695).
- Acetyl phosphate <=> Acetyl-CoA. Acetyl-CoA + Orthophosphate <=> CoA + Acetyl phosphate (R00230, EC 2.3.1.8). Catalysed by phosphate acetyltransferase: pta (ACFCLZ_14780).
- Acetate <=> Acetyl-CoA. ATP + Acetate + CoA <=> AMP + Diphosphate + Acetyl-CoA (R00235, EC 6.2.1.1). Catalysed by acetyl-CoA synthetase: acs (ACFCLZ_17765).
- (2S)-Lactyl-2-diphospho-5'-guanosine + 7,8-Didemethyl-8-hydroxy-5-deazariboflavin => Coenzyme F420-0. 7,8-Didemethyl-8-hydroxy-5-deazariboflavin + (2S)-Lactyl-2-diphospho-5'-guanosine <=> Coenzyme F420-0 + GMP (R09398, EC 2.7.8.28). Catalysed by LPPG:FO 2-phospho-L-lactate transferase: cofD (ACFCLZ_24050).
- D-Fructose 1,6-bisphosphate => D-Fructose 6-phosphate. D-Fructose 1,6-bisphosphate + H2O <=> D-Fructose 6-phosphate + Orthophosphate (R00762, EC 3.1.3.11). Catalysed by fructose-1,6-bisphosphatase II: glpX (ACFCLZ_16290).
- L-Serine => 5,10-Methylenetetrahydromethanopterin. L-Serine + 5,6,7,8-Tetrahydromethanopterin <=> 5,10-Methylenetetrahydromethanopterin + Glycine + H2O (R09099, EC 2.1.2.1). Catalysed by glycine hydroxymethyltransferase: glyA, ACFCLZ_31610.
- Enolpyruvoyl-2-diphospho-5'-guanosine + 7,8-Didemethyl-8-hydroxy-5-deazariboflavin => Dehydro coenzyme F420-0. Enolpyruvoyl-2-diphospho-5'-guanosine + 7,8-Didemethyl-8-hydroxy-5-deazariboflavin <=> GMP + Dehydro coenzyme F420-0 (R12648, EC 2.7.8.28). Catalysed by LPPG:FO 2-phospho-L-lactate transferase: cofD.

## Modules complete in this genome
- Serine biosynthesis, glycerate-3P => serine (M00020)
